Coenzyme A biosynthesis in Ahrensia marina

Class: Cofactor biosynthesis. Proteins placed by automatic annotation (unreviewed entries).

Sub-pathway: CoA from (R)-pantothenate
Step 1 of 5: pantothenate kinase (EC 2.7.1.33). Genes: coaA (SU32_04985, A0A0N0VM50)
  (R)-pantothenate + ATP = (R)-4'-phosphopantothenate + ADP + H(+) [RHEA:16373]
Step 3 of 5: phosphopantothenoylcysteine decarboxylase (EC 4.1.1.36); phosphopantothenate--cysteine ligase (CTP) (EC 6.3.2.5). Genes: coaBC (SU32_04575, A0A0M9GNP2)
  N-[(R)-4-phosphopantothenoyl]-L-cysteine + H(+) = (R)-4'-phosphopantetheine + CO2 [RHEA:16793]
  (R)-4'-phosphopantothenate + L-cysteine + CTP = N-[(R)-4-phosphopantothenoyl]-L-cysteine + CMP + diphosphate + H(+) [RHEA:19397]
Step 4 of 5: pantetheine-phosphate adenylyltransferase (EC 2.7.7.3). Genes: coaD (SU32_08585, A0A0N0VLZ5)
  (R)-4'-phosphopantetheine + ATP + H(+) = 3'-dephospho-CoA + diphosphate [RHEA:19801]
Step 5 of 5: dephospho-CoA kinase (EC 2.7.1.24). Genes: coaE (SU32_05085, A0A0M9GP61)
  3'-dephospho-CoA + ATP = ADP + CoA + H(+) [RHEA:18245]
